Migut.L01743 targets
Mimulus guttatus, PlantRegMap

Method: promoter motif matches that lie in conserved elements or pass the FunTFBS conservation filter

Targets with a functional binding site (FunTFBS) (11):
Migut.A00550, Migut.B00039, Migut.N01280, Migut.N01277, Migut.E00544, Migut.D01611, Migut.N03171, Migut.B00451, Migut.B00395, Migut.K00762, Migut.K01061

Targets with a motif in a conserved element (107):
Migut.D01381, Migut.L01093, Migut.K01000, Migut.F01000, Migut.O00210, Migut.H02320, Migut.H02181, Migut.B00245, Migut.N00453, Migut.D00481, Migut.O00600, Migut.I00174, Migut.C00632, Migut.J01839, Migut.F01640, Migut.N00241, Migut.F01635, Migut.N01279, Migut.N00030, Migut.N02828, Migut.M01565, Migut.F01794, Migut.N00215, Migut.G00606, Migut.F00107,
Migut.D01137, Migut.H01333, Migut.L01458, Migut.J00705, Migut.B01705, Migut.B01731, Migut.N02755, Migut.F01400, Migut.D02248, Migut.F00407, Migut.K01083, Migut.L01833, Migut.J01840, Migut.E00525, Migut.L01743, Migut.H00141, Migut.L00006, Migut.F00254, Migut.N01183, Migut.F00591, Migut.A00660, Migut.H00024, Migut.L01057, Migut.A00693, Migut.D02545,
Migut.C00298, Migut.F00613, Migut.B01357, Migut.I01191, Migut.A00156, Migut.I00569, Migut.F01118, Migut.B00329, Migut.I00256, Migut.D02120, Migut.L00318, Migut.E01169, Migut.N03056, Migut.O00559, Migut.L00498, Migut.N01260, Migut.N03368, Migut.O00440, Migut.D00775, Migut.B01493, Migut.M00140, Migut.B01514, Migut.L00324, Migut.H00602, Migut.J00402,
Migut.O00335, Migut.M01811, Migut.O00500, Migut.E00408, Migut.J01412, Migut.D02389, Migut.D01400, Migut.N01202, Migut.N01996, Migut.B00250, Migut.K01277, Migut.N02042, Migut.B01379, Migut.D01908, Migut.G00888, Migut.L01835, Migut.A00756, Migut.D00457, Migut.I00643, Migut.D00721, Migut.L00551, Migut.F00228, Migut.M01326, Migut.L01548, Migut.F00955,
Migut.J00620, Migut.D01806, Migut.L01945, Migut.H02473, Migut.N00266, Migut.F01053, Migut.L01591
